Organism: Streptomyces benahoarensis. Proteins placed by automatic annotation (unreviewed entries).

Sub-pathway: 2-oxobutanoate from pyruvate
Step 1 of 3: (R)-citramalate synthase (EC 2.3.3.21). Genes: FNZ23_28065 (A0A553XY43)
  pyruvate + acetyl-CoA + H2O = (3R)-citramalate + CoA + H(+) [RHEA:19045]

Sub-pathway: L-isoleucine from 2-oxobutanoate
Step 1 of 4: acetolactate synthase (EC 2.2.1.6). Genes: ilvN (FNZ23_11685, A0A553ZK83), FNZ23_11690 (A0A553ZKJ7)
  2 pyruvate + H(+) = (2S)-2-acetolactate + CO2 [RHEA:25249]
Step 2 of 4: ketol-acid reductoisomerase (NADP(+)) (EC 1.1.1.86); ketol-acid reductoisomerase [NAD(P)(+)] (EC 1.1.1.383). Genes: ilvC (FNZ23_11680, A0A553ZK53)
  (2R)-2,3-dihydroxy-3-methylbutanoate + NADP(+) = (2S)-2-acetolactate + NADPH + H(+) [RHEA:22068]
  (2R,3R)-2,3-dihydroxy-3-methylpentanoate + NADP(+) = (S)-2-ethyl-2-hydroxy-3-oxobutanoate + NADPH + H(+) [RHEA:13493]
Step 3 of 4: dihydroxy-acid dehydratase (EC 4.2.1.9). Genes: ilvD (FNZ23_08090, A0A553ZMX7)
  (2R)-2,3-dihydroxy-3-methylbutanoate = 3-methyl-2-oxobutanoate + H2O [RHEA:24809]
  (2R,3R)-2,3-dihydroxy-3-methylpentanoate = (S)-3-methyl-2-oxopentanoate + H2O [RHEA:27694]
Step 4 of 4: branched-chain-amino-acid transaminase (EC 2.6.1.42). Genes: FNZ23_14660 (A0A553ZES0)
  L-leucine + 2-oxoglutarate = 4-methyl-2-oxopentanoate + L-glutamate [RHEA:18321]
  L-isoleucine + 2-oxoglutarate = (S)-3-methyl-2-oxopentanoate + L-glutamate [RHEA:24801]
  L-valine + 2-oxoglutarate = 3-methyl-2-oxobutanoate + L-glutamate [RHEA:24813]

Not placed at a step:
Other members. Genes: FNZ23_24880 (A0A553YTW8)

Pathway: L-isoleucine biosynthesis (amino-acid biosynthesis) in Streptomyces benahoarensis.
